IMP biosynthesis via de novo pathway in Pelodictyon phaeoclathratiforme BU-1

Class: Purine metabolism. Proteins placed by automatic annotation (unreviewed entries).

Sub-pathway: N(1)-(5-phospho-D-ribosyl)glycinamide from 5-phospho-alpha-D-ribose 1-diphosphate
Step 1 of 2: amidophosphoribosyltransferase (EC 2.4.2.14). Genes: purF (Ppha_2285, B4SE61)
  5-phospho-beta-D-ribosylamine + L-glutamate + diphosphate = 5-phospho-alpha-D-ribose 1-diphosphate + L-glutamine + H2O [RHEA:14905]
Step 2 of 2: phosphoribosylamine--glycine ligase (EC 6.3.4.13). Genes: purD (Ppha_0647, B4SDV5)
  5-phospho-beta-D-ribosylamine + glycine + ATP = N(1)-(5-phospho-beta-D-ribosyl)glycinamide + ADP + phosphate + H(+) [RHEA:17453]

Sub-pathway: N(2)-formyl-N(1)-(5-phospho-D-ribosyl)glycinamide from N(1)-(5-phospho-D-ribosyl)glycinamide (10-formyl THF route)
Step 1 of 1: phosphoribosylglycinamide formyltransferase 1 (EC 2.1.2.2). Genes: purN (Ppha_2279, B4SE55)
  N(1)-(5-phospho-beta-D-ribosyl)glycinamide + (6R)-10-formyltetrahydrofolate = N(2)-formyl-N(1)-(5-phospho-beta-D-ribosyl)glycinamide + (6S)-5,6,7,8-tetrahydrofolate + H(+) [RHEA:15053]

Sub-pathway: 5-amino-1-(5-phospho-D-ribosyl)imidazole from N(2)-formyl-N(1)-(5-phospho-D-ribosyl)glycinamide
Step 1 of 2: phosphoribosylformylglycinamidine synthase (EC 6.3.5.3). Genes: purS (Ppha_1626, B4SAH7), purL (Ppha_1310, B4SHA8)
  N(2)-formyl-N(1)-(5-phospho-beta-D-ribosyl)glycinamide + L-glutamine + ATP + H2O = 2-formamido-N(1)-(5-O-phospho-beta-D-ribosyl)acetamidine + L-glutamate + ADP + phosphate + H(+) [RHEA:17129]
Step 1 of 2: phosphoribosylformylglycinamidine synthase (EC 6.3.5.3); glutaminase (EC 3.5.1.2). Genes: purQ (Ppha_1625, B4SAH6)
  N(2)-formyl-N(1)-(5-phospho-beta-D-ribosyl)glycinamide + L-glutamine + ATP + H2O = 2-formamido-N(1)-(5-O-phospho-beta-D-ribosyl)acetamidine + L-glutamate + ADP + phosphate + H(+) [RHEA:17129]
  L-glutamine + H2O = L-glutamate + NH4(+) [RHEA:15889]
Step 2 of 2: phosphoribosylformylglycinamidine cyclo-ligase (EC 6.3.3.1). Genes: purM (Ppha_2817, B4SGX8)
  2-formamido-N(1)-(5-O-phospho-beta-D-ribosyl)acetamidine + ATP = 5-amino-1-(5-phospho-beta-D-ribosyl)imidazole + ADP + phosphate + H(+) [RHEA:23032]

Sub-pathway: 5-amino-1-(5-phospho-D-ribosyl)imidazole-4-carboxylate from 5-amino-1-(5-phospho-D-ribosyl)imidazole (N5-CAIR route)
Step 2 of 2: 5-(carboxyamino)imidazole ribonucleotide mutase (EC 5.4.99.18). Genes: purE (Ppha_0739, B4SE43)
  5-carboxyamino-1-(5-phospho-D-ribosyl)imidazole + H(+) = 5-amino-1-(5-phospho-D-ribosyl)imidazole-4-carboxylate [RHEA:13193]

Sub-pathway: 5-amino-1-(5-phospho-D-ribosyl)imidazole-4-carboxamide from 5-amino-1-(5-phospho-D-ribosyl)imidazole-4-carboxylate
Step 2 of 2: adenylosuccinate lyase (EC 4.3.2.2). Genes: Ppha_1212 (B4SGS1)
  (2S)-2-[5-amino-1-(5-phospho-beta-D-ribosyl)imidazole-4-carboxamido]succinate = 5-amino-1-(5-phospho-beta-D-ribosyl)imidazole-4-carboxamide + fumarate [RHEA:23920]
  N(6)-(1,2-dicarboxyethyl)-AMP = fumarate + AMP [RHEA:16853]

Sub-pathway: formate from 10-formyl-5,6,7,8-tetrahydrofolate
Step 1 of 1: formyltetrahydrofolate deformylase (EC 3.5.1.10). Genes: purU (Ppha_2199, B4SDM9)
  (6R)-10-formyltetrahydrofolate + H2O = (6S)-5,6,7,8-tetrahydrofolate + formate + H(+) [RHEA:19833]
